Hexose metabolism in Maribacter caenipelagi

Class: Carbohydrate metabolism. Proteins placed by automatic annotation (unreviewed entries).

Member: aldose 1-epimerase (EC 5.1.3.3). Genes: DFQ03_2381 (A0A4R7D2L5), DFQ03_1269 (A0A4R7D6J7)
  alpha-D-glucose = beta-D-glucose [RHEA:10264]
Other members. Genes: DFQ03_1499 (A0A4R7D755)
